FoxO signaling pathway - Thunnus thynnus (Atlantic bluefin tuna)
KEGG pathway tty04068
Organism: Thunnus thynnus (Atlantic bluefin tuna) (Eukaryotes > Animals > Fishes > other Teleostei)
Derived from the reference map by orthology, which does not show that the pathway is active here.
Class: Environmental Information Processing > Signal transduction

## Interactions and regulation (reference wiring, genes placed by orthology)
* tgfb1a group (tgfb1a, tgfb5, tgfb2, tgfb3, 137168848 [TGFB3]) activates tgfbr1b/137193257 [TGFBR2]/137198714 [TGFBR2].
* tgfbr1b/137193257 [TGFBR2]/137198714 [TGFBR2] activates smad3a/smad3b.
* ADP activates stk11.
* stk11 activates prkaa1 group (prkaa1, prkaa2, prkab1a, prkab1b, prkab2, prkag3a, prkag3b, 137181645 [PRKAG], 137194231 [PRKAG]) and foxo1a group (foxo1a, foxo3b, foxo6b, foxo3a, foxo4, 137195470 [FOXO1], 137191123 [FOXO6]) by phosphorylation.
* prkaa1 group activates foxo1a group by phosphorylation.
* AMP activates stk11.
* smad4a group (smad4a, smad10a, 137190697 [SMAD4], 137198288 [SMAD4]) activates smad3a/smad3b.
* mapk10 group (mapk10, mapk8b, mapk9, mapk8a) activates foxo1a group by phosphorylation.
* 137180940 [STK4] activates foxo1a group by phosphorylation.
* nlk2/nlk1 inhibits foxo1a group by phosphorylation.
* igf1/igf3 activates igf1ra/igf1rb.
* igf1ra/igf1rb activates irs4b group (irs4b, irs2b, si:ch73-335l21.1, si:ch211-284e13.4).
* irs4b group activates pik3cd group (pik3cd, pik3cb, pik3ca, pik3r1, pik3r3b, pik3r2, zgc:158659, 137193893 [PIK3CA_B_D], 137170326 [PIK3R1_2_3], 137187591 [PIK3R1_2_3], 137193860 [PIK3R1_2_3]).
* pik3cd group activates Phosphatidylinositol-3,4,5-trisphosphate.
* Phosphatidylinositol-3,4,5-trisphosphate activates pdpk1b.
* pdpk1b activates ikbkb/137172685 [IKBKA], akt3b group (akt3b, akt2, akt3a, akt1, 137195121 [AKT]) and sgk2b group (sgk2b, sgk2a, sgk3, 137168875 [SGK1], si:ch211-195b13.1) by phosphorylation.
* sgk2b group inhibits foxo1a group by phosphorylation.
* akt3b group activates ikbkb/137172685 [IKBKA] by phosphorylation.
* akt3b group inhibits foxo1a group by phosphorylation.
* ikbkb/137172685 [IKBKA] inhibits foxo1a group by phosphorylation.
* ikbkb/137172685 [IKBKA] inhibits ptenb/137197129 [PTEN].
* ptenb/137197129 [PTEN] inhibits Phosphatidylinositol-3,4,5-trisphosphate by dephosphorylation.
* insb/137195030 [INS]/137195041 [INS] activates insrb/insra.
* insrb/insra activates irs4b group.
* 137170760 [HOMER] indirectly activates pik3cd group.
* setd7 inhibits foxo1a group by methylation.
* foxo1a group induces expression of ccnb1/ccnb3/137190299 [CCNB2], ccnd1 group (ccnd1, ccndx, ccnd2a, 137182461 [CCND1], 137175813 [CCND2]), ccng2/137201060 [CCNG2], cdkn2, cdkn2d, cdkn1d/cdkn1a, cdkn1ba/cdkn1bb, rbl2, plk1 group (plk1, plk2b, plk3, plk4), gadd45gb.1 group (gadd45gb.1, gadd45ab, gadd45aa, gadd45ga, 137170502 [GADD45], 137187251 [GADD45], 137199653 [GADD45]), tnfsf10/137199458 [TNFSF10], bcl6aa/bcl6ab, bnip4/zgc:73226, atg12, gabarapl2 group (gabarapl2, 137175084 [GABARAP], zgc:92606, 137193896 [GABARAP]), cat, sod2, atm, pck2/pck1, g6pc1a.2 group (g6pc1a.2, g6pc1a.1, g6pc3, 137168025 [G6PC], 137192648 [G6PC]), klf2b/137188376 [KLF2], s1pr1/s1pr4, rag1/rag2 and fbxo25/fbxo32.
* agap2/137181711 [AGAP2] indirectly activates pik3cd group.
* csnk1e/137201347 [CSNK1E] activates foxo1a group by phosphorylation.
* stat3 activates foxo1a group.
* mapk11 group (mapk11, mapk12b, mapk14b, mapk12a, mapk13, mapk14a, zgc:171775) activates foxo1a group by phosphorylation.
* cdk2 inhibits foxo1a group by phosphorylation.
* prmt1 activates foxo1a group by methylation.
* egf activates egfra/137173427 [EGFR].
* egfra/137173427 [EGFR] activates grb2b.
* grb2b activates sos2/137180451 [SOS].
* sos2/137180451 [SOS] activates kras/137182813 [HRAS]/zgc:55558.
* kras/137182813 [HRAS]/zgc:55558 activates braf/raf1a/araf.
* braf/raf1a/araf activates map2k1/map2k2a by phosphorylation.
* map2k1/map2k2a activates mapk3/mapk1 by phosphorylation.
* mapk3/mapk1 inhibits foxo1a group by phosphorylation.

## Genes
* zgc:158659 (137174339): (RefSeq) phosphatidylinositol 4,5-bisphosphate 3-kinase catalytic subunit alpha isoform [K00922; EC 2.7.1.153]
* pik3cd (137184360): (RefSeq) phosphatidylinositol 4,5-bisphosphate 3-kinase catalytic subunit delta isoform isoform X1 [K00922; EC 2.7.1.153]
* pik3cb (137185722): (RefSeq) phosphatidylinositol 4,5-bisphosphate 3-kinase catalytic subunit beta isoform [K00922; EC 2.7.1.153]
* pik3ca (137187438): (RefSeq) phosphatidylinositol 4,5-bisphosphate 3-kinase catalytic subunit alpha isoform [K00922; EC 2.7.1.153]
* 137193893: phosphatidylinositol 4,5-bisphosphate 3-kinase catalytic subunit alpha isoform [K00922; EC 2.7.1.153]
* 137168025: glucose-6-phosphatase [K01084; EC 3.1.3.9]
* g6pc1a.2 (137172503): glucose-6-phosphatase [K01084; EC 3.1.3.9]
* g6pc1a.1 (137172504): glucose-6-phosphatase [K01084; EC 3.1.3.9]
* g6pc3 (137172670): glucose-6-phosphatase [K01084; EC 3.1.3.9]
* 137192648: glucose-6-phosphatase [K01084; EC 3.1.3.9]
* ptenb (137172679): phosphatidylinositol-3,4,5-trisphosphate 3-phosphatase and dual-specificity protein phosphatase PTEN [K01110; EC 3.1.3.16, 3.1.3.48, 3.1.3.67]
* 137197129: phosphatidylinositol-3,4,5-trisphosphate 3-phosphatase and dual-specificity protein phosphatase PTEN [K01110; EC 3.1.3.16, 3.1.3.48, 3.1.3.67]
* pck2 (137173253): phosphoenolpyruvate carboxykinase (GTP) [K01596; EC 4.1.1.32]
* pck1 (137180993): phosphoenolpyruvate carboxykinase (GTP) [K01596; EC 4.1.1.32]
* cdk2 (137181723): cyclin-dependent kinase 2 [K02206; EC 2.7.11.22]
* 137170326: phosphatidylinositol 3-kinase regulatory subunit alpha-like [K02649]
* pik3r1 (137171222): (RefSeq) phosphatidylinositol 3-kinase regulatory subunit alpha isoform X1 [K02649]
* pik3r3b (137187319): (RefSeq) phosphoinositide-3-kinase, regulatory subunit 3b (gamma) isoform X1 [K02649]
* 137187591: phosphatidylinositol 3-kinase regulatory subunit beta-like [K02649]
* 137193860: phosphatidylinositol 3-kinase regulatory subunit gamma-like isoform X1 [K02649]
* pik3r2 (137193995): (RefSeq) phosphatidylinositol 3-kinase regulatory subunit beta [K02649]
* 137182813: GTPase HRas [K02833]
* 137180451: son of sevenless [K03099]
* sos2 (137199408): son of sevenless [K03099]
* cat (137183377): catalase [K03781; EC 1.11.1.6]
* skp2 (137170486): F-box and leucine-rich repeat protein 1 (S-phase kinase-associated protein 2) [K03875]
* s1pr1 (137187225): sphingosine 1-phosphate receptor 1 [K04288]
* s1pr4 (137187778): sphingosine 1-phosphate receptor 4 [K04293]
* egf (137188701): (RefSeq) pro-epidermal growth factor [K04357]
* 137173427: epidermal growth factor receptor [K04361; EC 2.7.10.1]
* egfra (137194347): epidermal growth factor receptor [K04361; EC 2.7.10.1]
* grb2b (137201275): (RefSeq) growth factor receptor-bound protein 2b [K04364]
* braf (137176313): B-Raf proto-oncogene serine/threonine-protein kinase [K04365; EC 2.7.11.1]
* raf1a (137184729): RAF proto-oncogene serine/threonine-protein kinase [K04366; EC 2.7.11.1]
* map2k1 (137183098): mitogen-activated protein kinase kinase 1 [K04368; EC 2.7.12.2]
* map2k2a (137187957): mitogen-activated protein kinase kinase 2 [K04369; EC 2.7.12.2]
* mapk3 (137168500): mitogen-activated protein kinase 1/3 [K04371; EC 2.7.11.24]
* mapk1 (137168993): mitogen-activated protein kinase 1/3 [K04371; EC 2.7.11.24]
* 137193257: TGF-beta receptor type-2-like [K04388; EC 2.7.11.30]
* 137198714: TGF-beta receptor type-2-like isoform X1 [K04388; EC 2.7.11.30]
* gadd45gb.1 (137170501): growth arrest and DNA-damage-inducible protein [K04402]
* 137170502: growth arrest and DNA-damage-inducible protein [K04402]
* 137187251: growth arrest and DNA-damage-inducible protein [K04402]
* gadd45ab (137188303): growth arrest and DNA-damage-inducible protein [K04402]
* gadd45aa (137193962): growth arrest and DNA-damage-inducible protein [K04402]
* gadd45ga (137198889): growth arrest and DNA-damage-inducible protein [K04402]
* 137199653: growth arrest and DNA-damage-inducible protein [K04402]
* 137180940: serine/threonine kinase 4 [K04411]
* mapk10 (137171197): mitogen-activated protein kinase 8/9/10 (c-Jun N-terminal kinase) [K04440; EC 2.7.11.24]
* mapk8b (137172471): mitogen-activated protein kinase 8/9/10 (c-Jun N-terminal kinase) [K04440; EC 2.7.11.24]
* mapk9 (137189300): mitogen-activated protein kinase 8/9/10 (c-Jun N-terminal kinase) [K04440; EC 2.7.11.24]
* mapk8a (137196989): mitogen-activated protein kinase 8/9/10 (c-Jun N-terminal kinase) [K04440; EC 2.7.11.24]
* mapk11 (137175633): p38 MAP kinase [K04441; EC 2.7.11.24]
* mapk12b (137175634): p38 MAP kinase [K04441; EC 2.7.11.24]
* mapk14b (137181794): p38 MAP kinase [K04441; EC 2.7.11.24]
* mapk12a (137182759): p38 MAP kinase [K04441; EC 2.7.11.24]
* zgc:171775 (137184094): p38 MAP kinase [K04441; EC 2.7.11.24]
* mapk13 (137184131): p38 MAP kinase [K04441; EC 2.7.11.24]
* mapk14a (137184416): p38 MAP kinase [K04441; EC 2.7.11.24]
* akt3b (137180267): RAC serine/threonine-protein kinase [K04456; EC 2.7.11.1]
* akt2 (137185810): RAC serine/threonine-protein kinase [K04456; EC 2.7.11.1]
* 137195121: RAC serine/threonine-protein kinase [K04456; EC 2.7.11.1]
* akt3a (137197233): RAC serine/threonine-protein kinase [K04456; EC 2.7.11.1]
* akt1 (137199295): RAC serine/threonine-protein kinase [K04456; EC 2.7.11.1]
* 137172685: inhibitor of nuclear factor kappa-B kinase subunit alpha-like [K04467; EC 2.7.11.10]
* nlk2 (137185576): nemo like kinase [K04468; EC 2.7.11.24]
* nlk1 (137200946): nemo like kinase [K04468; EC 2.7.11.24]
* ep300b (137167969): E1A/CREB-binding protein [K04498; EC 2.3.1.48]
* crebbpb (137168459): E1A/CREB-binding protein [K04498; EC 2.3.1.48]
* ep300a (137172488): E1A/CREB-binding protein [K04498; EC 2.3.1.48]
* crebbpa (137176314): E1A/CREB-binding protein [K04498; EC 2.3.1.48]
* smad4a (137171282): mothers against decapentaplegic homolog 4 [K04501]
* 137190697: mothers against decapentaplegic homolog 4 [K04501]
* smad10a (137198072): mothers against decapentaplegic homolog 4 [K04501]
* 137198288: mothers against decapentaplegic homolog 4 [K04501]
* 137182461: G1/S-specific cyclin-D1 [K04503]
* ccnd1 (137187786): G1/S-specific cyclin-D1 [K04503]
* insb (137188744): (RefSeq) preproinsulin b [K04526]
* 137195030: insulin-like [K04526]
* 137195041: insulin [K04526]
* insrb (137187775): insulin receptor [K04527; EC 2.7.10.1]
* insra (137194431): insulin receptor [K04527; EC 2.7.10.1]
* sod2 (137169299): superoxide dismutase, Fe-Mn family [K04564; EC 1.15.1.1]
* tgfbr1b (137172994): TGF-beta receptor type-1 [K04674; EC 2.7.11.30]
* cdkn2 (137179827): cyclin-dependent kinase inhibitor 2B [K04685]
* stat3 (137200857): signal transducer and activator of transcription 3 [K04692]
* tnfsf10 (137173721): (RefSeq) tumor necrosis factor ligand superfamily member 10 [K04721]
* 137199458: tumor necrosis factor ligand superfamily member 10-like [K04721]
* atm (137185882): serine-protein kinase ATM [K04728; EC 2.7.11.1]
* igf1ra (137182993): insulin-like growth factor 1 receptor [K05087; EC 2.7.10.1]
* igf1rb (137186661): insulin-like growth factor 1 receptor [K05087; EC 2.7.10.1]
* igf1 (137175740): (RefSeq) insulin-like growth factor I [K05459]
* igf3 (137183966): (RefSeq) insulin-like growth factor 3 [K05459]
* ccnb1 (137170915): G2/mitotic-specific cyclin-B1 [K05868]
* pdpk1b (137171750): (RefSeq) 3-phosphoinositide-dependent protein kinase 1 [K06276; EC 2.7.11.1]
* cdkn2d (137174197): cyclin-dependent kinase inhibitor 2D [K06623]
* cdkn1ba (137175650): cyclin-dependent kinase inhibitor 1B [K06624]
* cdkn1bb (137183348): cyclin-dependent kinase inhibitor 1B [K06624]
* cdkn1d (137175549): cyclin-dependent kinase inhibitor 1A [K06625]
* cdkn1a (137181563): cyclin-dependent kinase inhibitor 1A [K06625]
* plk1 (137180049): polo-like kinase 1 [K06631; EC 2.7.11.21]
* mdm2 (137176098): (RefSeq) E3 ubiquitin-protein ligase Mdm2 [K06643; EC 2.3.2.27]
* irs4b (137174153): insulin receptor substrate 2-B [K07187]
* irs2b (137192822): insulin receptor substrate 2 [K07187]
* 137174839: MFS transporter, SP family, solute carrier family 2 (facilitated glucose transporter), member 4 [K07191]
* prkaa1 (137171351): (RefSeq) 5'-AMP-activated protein kinase catalytic subunit alpha-1 [K07198; EC 2.7.11.31]
* prkaa2 (137188093): (RefSeq) 5'-AMP-activated protein kinase catalytic subunit alpha-2 isoform X1 [K07198; EC 2.7.11.31]
* prkab1a (137170549): 5'-AMP-activated protein kinase, regulatory beta subunit [K07199]
* prkab1b (137192965): 5'-AMP-activated protein kinase, regulatory beta subunit [K07199]
* prkab2 (137194099): 5'-AMP-activated protein kinase, regulatory beta subunit [K07199]
* prkag3a (137177275): 5'-AMP-activated protein kinase, regulatory gamma subunit [K07200]
* 137181645: 5'-AMP-activated protein kinase, regulatory gamma subunit [K07200]
* prkag3b (137193075): 5'-AMP-activated protein kinase, regulatory gamma subunit [K07200]
* 137194231: 5'-AMP-activated protein kinase, regulatory gamma subunit [K07200]
* foxo1a (137186360): forkhead box protein O1 [K07201]
* 137195470: forkhead box protein O1 [K07201]
* ikbkb (137199887): inhibitor of nuclear factor kappa-B kinase subunit beta [K07209; EC 2.7.11.10]
* stk11 (137194081): serine/threonine-protein kinase 11 [K07298; EC 2.7.11.1]
* kras (137182850): (RefSeq) GTPase KRas isoform X1 [K07827]
* zgc:55558 (137200844): (RefSeq) GTPase KRas [K07827]
* atg12 (137191300): (RefSeq) ubiquitin-like protein ATG12 [K08336]
* 137175084: gamma-aminobutyric acid receptor-associated protein [K08341]
* gabarapl2 (137182635): (RefSeq) gamma-aminobutyric acid receptor-associated protein-like 2 [K08341]
* zgc:92606 (137191272): (RefSeq) gamma-aminobutyric acid receptor-associated protein-like 1 [K08341]
* 137193896: gamma-aminobutyric acid receptor-associated protein-like 2 [K08341]
* araf (137191317): A-Raf proto-oncogene serine/threonine-protein kinase [K08845; EC 2.7.11.1]
* plk2b (137198519): polo-like kinase 2 [K08861; EC 2.7.11.21]
* plk3 (137194172): polo-like kinase 3 [K08862; EC 2.7.11.21]
* plk4 (137199188): polo-like kinase 4 [K08863; EC 2.7.11.21]
* csnk1e (137172323): casein kinase 1, epsilon [K08960; EC 2.7.11.1]
* 137201347: casein kinase 1, epsilon [K08960; EC 2.7.11.1]
* foxg1c (137186715): forkhead box protein G [K09385]
* 137197412: forkhead box protein G [K09385]
* foxg1a (137200261): forkhead box protein G [K09385]
* foxo3b (137169601): forkhead box protein O3 [K09408]
* foxo6b (137198015): forkhead box protein O3 [K09408]
* foxo3a (137199403): forkhead box protein O3 [K09408]
* ccng2 (137171366): cyclin G2 [K10146]
* 137201060: cyclin G2 [K10146]
* ccndx (137168356): G1/S-specific cyclin-D2 [K10151]
* 137175813: G1/S-specific cyclin-D2 [K10151]
* ccnd2a (137182694): G1/S-specific cyclin-D2 [K10151]
* fbxo25 (137169423): F-box protein 25/32 [K10305]
* fbxo32 (137191789): F-box protein 25/32 [K10305]
* rag1 (137183814): V(D)J recombination-activating protein 1 [K10628; EC 2.3.2.27]
* rag2 (137183813): recombination-activating protein 2 [K10988]
* setd7 (137188955): [histone H3]-lysine4 N-methyltransferase [K11431; EC 2.1.1.364]
* prmt1 (137201157): type I protein arginine methyltransferase [K11434; EC 2.1.1.319]
* foxo4 (137189578): forkhead box protein O4 [K12358]
* 137168875: serum/glucocorticoid-regulated kinase 1 [K13302; EC 2.7.11.1]
* sgk2b (137191460): serum/glucocorticoid-regulated kinase 1 [K13302; EC 2.7.11.1]
* si:ch211-195b13.1 (137198517): serum/glucocorticoid-regulated kinase 1 [K13302; EC 2.7.11.1]
* sgk2a (137184241): serum/glucocorticoid-regulated kinase 2 [K13303; EC 2.7.11.1]
* sgk3 (137173221): serum/glucocorticoid-regulated kinase 3 [K13304; EC 2.7.11.1]
* tgfb1a (137186440): (RefSeq) transforming growth factor, beta 1a [K13375]
* tgfb5 (137189563): (RefSeq) transforming growth factor beta-2 proprotein [K13376]
* tgfb2 (137191996): (RefSeq) transforming growth factor beta-2 proprotein [K13376]
* 137168848: transforming growth factor beta-3 proprotein-like [K13377]
* tgfb3 (137200452): (RefSeq) transforming growth factor beta-3 proprotein [K13377]
* 137170760: homer protein homolog 1-like [K15010]
* zgc:73226 (137171008): (RefSeq) BCL2\/adenovirus E1B 19 kDa protein-interacting protein 3 [K15464]
* bnip4 (137197149): (RefSeq) BCL2 interacting protein 4 [K15464]
* bcl6aa (137188242): B-cell lymphoma 6 protein [K15618]
* bcl6ab (137193921): B-cell lymphoma 6 protein [K15618]
* si:ch73-335l21.1 (137175054): insulin receptor substrate 1 [K16172]
* si:ch211-284e13.4 (137195460): insulin receptor substrate 1 [K16172]
* rbl2 (137183602): retinoblastoma-like protein 2 [K16332]
* 137188376: krueppel-like factor 2 [K17845]
* klf2b (137194444): krueppel-like factor 2 [K17845]
* 137191123: forkhead box protein O6 [K17847]
* 137181711: arf-GAP with GTPase, ANK repeat and PH domain-containing protein 1-like [K17848]
* agap2 (137185057): (RefSeq) arf-GAP with GTPase, ANK repeat and PH domain-containing protein 2 isoform X1 [K17848]
* 137190299: G2/mitotic-specific cyclin-B2-like isoform X1 [K21770]
* ccnb3 (137174578): G2/mitotic-specific cyclin-B3 [K21771]
* smad3a (137179572): mothers against decapentaplegic homolog 3 [K23605]
* smad3b (137183106): mothers against decapentaplegic homolog 3 [K23605]
